Quinolate metabolism in Adineta steineri

Class: Secondary metabolite metabolism. Proteins placed by automatic annotation (unreviewed entries).

Member: aminocarboxymuconate-semialdehyde decarboxylase (EC 4.1.1.45). Genes: QVE165_LOCUS58695 (A0A815RIK9)
  (2Z,4Z)-2-amino-3-carboxymuconate 6-semialdehyde + H(+) = 2-aminomuconate 6-semialdehyde + CO2 [RHEA:16557]
Member: aminocarboxymuconate-semialdehyde decarboxylase (EC 4.1.1.45); 6-methylsalicylate decarboxylase (EC 4.1.1.52). Genes: QVE165_LOCUS29728 (A0A813WNY7), QVE165_LOCUS39983 (A0A815P9V7)
  (2Z,4Z)-2-amino-3-carboxymuconate 6-semialdehyde + H(+) = 2-aminomuconate 6-semialdehyde + CO2 [RHEA:16557]
  6-methylsalicylate + H(+) = 3-methylphenol + CO2 [RHEA:23112]
